# Tryptophan metabolism - Kaistella daneshvariae
KEGG pathway kda00380
Organism: Kaistella daneshvariae (Prokaryotes > Bacteria > Bacteroidota > Kaistella)
The steps and any description are KEGG's general ones. This genome's genes are matched to them by orthology.
Only part of this genome's gene assignments is listed here.
Class: Metabolism > Amino acid metabolism

Reactions:
- 5-Hydroxy-L-tryptophan => Serotonin. 5-Hydroxy-L-tryptophan <=> Serotonin + CO2 (R02701, EC 4.1.1.28). Catalysed by aromatic-L-amino-acid/L-tryptophan decarboxylase: EIB71_00830.
- L-Tryptophan => Tryptamine. L-Tryptophan <=> Tryptamine + CO2 (R00685, EC 4.1.1.105, 4.1.1.28). Catalysed by aromatic-L-amino-acid/L-tryptophan decarboxylase: EIB71_00830.
- 3-Hydroxyanthranilate => Cinnavalininate. 2 3-Hydroxyanthranilate + 4 Oxygen <=> Cinnavalininate + 2 Superoxide + 2 Hydrogen peroxide + 2 H+ (R02670, EC 1.11.1.6). Catalysed by catalase: EIB71_01360, EIB71_05565, EIB71_11125.
- Indole-3-acetaldehyde => Indole-3-acetate. Indole-3-acetaldehyde + NAD+ + H2O <=> Indole-3-acetate + NADH + H+ (R02678, EC 1.2.1.3). Catalysed by aldehyde dehydrogenase (NAD+): EIB71_00550, EIB71_01910.
- (Indol-3-yl)acetamide => Indole-3-acetate. (Indol-3-yl)acetamide + H2O <=> Indole-3-acetate + Ammonia (R03096, EC 3.5.1.4). Catalysed by amidase: EIB71_00305.
- 2-Oxoadipate => Glutaryl-CoA. 2-Oxoadipate + CoA + NAD+ <=> Glutaryl-CoA + CO2 + NADH + H+ (R01933, EC 1.2.1.-). Catalysed by dihydrolipoyl dehydrogenase: lpdA (EIB71_09000), lpdA (EIB71_10835); 2-oxoglutarate dehydrogenase E2 component (dihydrolipoamide succinyltransferase): odhB (EIB71_00585), EIB71_09600.
- Glutaryl-CoA => Crotonoyl-CoA. Glutaryl-CoA + Electron-transferring flavoprotein <=> Crotonoyl-CoA + Reduced electron-transferring flavoprotein + CO2 (R02488, EC 1.3.8.6). Catalysed by glutaryl-CoA dehydrogenase: EIB71_10185.
- Acetoacetyl-CoA => Acetyl-CoA. 2 Acetyl-CoA <=> CoA + Acetoacetyl-CoA (R00238, EC 2.3.1.9). Catalysed by acetyl-CoA C-acetyltransferase: EIB71_11150.
- 5-Hydroxykynurenine => 5-Hydroxykynurenamine. 5-Hydroxykynurenamine + CO2 <=> 5-Hydroxykynurenine (R04909, EC 4.1.1.28). Catalysed by aromatic-L-amino-acid/L-tryptophan decarboxylase: EIB71_00830.
- 5-Hydroxyindoleacetaldehyde => 5-Hydroxyindoleacetate. 5-Hydroxyindoleacetaldehyde + NAD+ + H2O <=> 5-Hydroxyindoleacetate + H+ + NADH (R04903, EC 1.2.1.3). Catalysed by aldehyde dehydrogenase (NAD+): EIB71_00550, EIB71_01910.
